L-methionine biosynthesis II

Organism: Medicago truncatula
Source: MtruncatulaCyc table of 20230103 (computationally predicted pathway/genome database)

Reactions in order:
1. L-homoserine + ATP => H+ + O-phospho-L-homoserine + ADP (EC 2.7.1.39; HOMOSERKIN-RXN)
   enzyme: homoserine kinase, encoded by MtrunA17_Chr5g0448691
2. L-cysteine + O-phospho-L-homoserine => L-cystathionine + phosphate (EC 2.5.1.48; CYSPH-RXN)
   no enzyme is linked to this step in the database
3. L-cystathionine => 2-aminoprop-2-enoate + L-homocysteine (EC 4.4.1.8; RXN-15131)
   no enzyme is linked to this step in the database
4. 2-aminoprop-2-enoate => 2-iminopropanoate (RXN-15124; spontaneous)
5. 2-iminopropanoate + H2O => pyruvate + ammonium (EC 3.5.99.10; RXN-15127; spontaneous)
   enzyme: 2-iminopropanoate deaminase, encoded by MtrunA17_Chr3g0098941, MtrunA17_Chr5g0444131
6. 5-methyltetrahydropteroyl tri-L-glutamate + L-homocysteine => tetrahydropteroyl tri-L-glutamate + L-methionine (EC 2.1.1.14; HOMOCYSMET-RXN)
   enzyme: cobalamin-independent homocysteine transmethylase, encoded by MtrunA17_Chr3g0118901, MtrunA17_Chr6g0461111, MtrunA17_Chr7g0253781
   follows step 3

Genes (6): MtrunA17_Chr5g0448691, MtrunA17_Chr3g0098941, MtrunA17_Chr5g0444131, MtrunA17_Chr3g0118901, MtrunA17_Chr6g0461111, MtrunA17_Chr7g0253781

Identifier: PWY-702
Synonyms: L-methionine biosynthesis via O-phospho-homoserine
Pathway class: L-methionine De Novo Biosynthesis
Part of: superpathway of L-lysine, L-threonine and L-methionine biosynthesis II
Evidence in the reference record: computational

Summary (from the reference record of this pathway):
Methionine biosynthesis in plants differs from that in microorganisms. O-phospho-homoserine, instead of O-succinyl-homoserine, is the intermediate converting homoserine to cystathionine. Plants can utilize 5-methyltetrahydropteroyltriglutamate, S-methylmethionine, and S-adenosylmethionine as methyl donors in converting homocysteine to methionine.
